# Lbx2
Organism: Mus musculus (translated from human by orthology)
Identifier: Q9WUN8
Protein name: Transcription factor LBX2

Regulation collected from pathway and interaction resources:
- Ar (Androgen receptor) regulates transcription of Lbx2 [HTRIdb; PMID 20610535]